A KEGG organism pathway
Organism: Procambarus clarkii (red swamp crayfish) (Eukaryotes > Animals > other Arthropods > Crustaceans)
Derived from the reference map by orthology, which does not show that the pathway is active here.

Interactions and regulation (reference wiring, genes placed by orthology)
- Key: -> activation, -| inhibition, => induced expression, =| repressed expression, --- binding, -+- dissociation, ..> indirect effect, -/- lost interaction, ... state change.
- the complex of 123773882 [EEA1] + Rab5 --- Pi3K59F
- the complex of btv/Dlic/123746715 [DYNC1H] + Rab7 --- the complex of 123757245 [TUBA]/123764264 [TUBA]/123771625 [TUBA] + 123752476 [TUBB] group (123752476 [TUBB], 123768643 [TUBB], 123769961 [TUBB], 123773744 [TUBB], 123775165 [TUBB])
- 123757245 [TUBA]/123764264 [TUBA]/123771625 [TUBA] --- 123752476 [TUBB] group

Genes
- Pi3K59F (123766227): LOW QUALITY PROTEIN: phosphatidylinositol 3-kinase catalytic subunit type 3 [K00914; EC 2.7.1.137]
- fab1 (123762651): 1-phosphatidylinositol 3-phosphate 5-kinase isoform X1 [K00921; EC 2.7.1.150]
- 123754474: phosphatidylinositol 4,5-bisphosphate 3-kinase catalytic subunit alpha isoform isoform X1 [K00922; EC 2.7.1.153]
- 123764778: LOW QUALITY PROTEIN: phosphatidylinositol 4,5-bisphosphate 3-kinase catalytic subunit delta isoform [K00922; EC 2.7.1.153]
- 123754584: alkaline phosphatase [K01077; EC 3.1.3.1]
- 123755937: alkaline phosphatase [K01077; EC 3.1.3.1]
- 123755938: alkaline phosphatase [K01077; EC 3.1.3.1]
- 123758335: alkaline phosphatase [K01077; EC 3.1.3.1]
- 123760985: alkaline phosphatase isoform X2 [K01077; EC 3.1.3.1]
- 123766200: alkaline phosphatase [K01077; EC 3.1.3.1]
- CtsB (123768225): cathepsin B isoform X1 [K01363; EC 3.4.22.1]
- 123747652: procathepsin L-like [K01365; EC 3.4.22.15]
- 123747716: cathepsin L-like peptidase [K01365; EC 3.4.22.15]
- 123749254: procathepsin L-like [K01365; EC 3.4.22.15]
- 123749982: procathepsin L-like [K01365; EC 3.4.22.15]
- 123751113: digestive cysteine proteinase 1-like isoform X1 [K01365; EC 3.4.22.15]
- 123751642: digestive cysteine proteinase 2-like [K01365; EC 3.4.22.15]
- 123752887: procathepsin L [K01365; EC 3.4.22.15]
- 123756761: procathepsin L-like [K01365; EC 3.4.22.15]
- 123757523: procathepsin L-like [K01365; EC 3.4.22.15]
- 123758259: procathepsin L-like [K01365; EC 3.4.22.15]
- 123761747: digestive cysteine proteinase 2 [K01365; EC 3.4.22.15]
- 123763272: digestive cysteine proteinase 3 [K01365; EC 3.4.22.15]
- 123763633: digestive cysteine proteinase 2-like [K01365; EC 3.4.22.15]
- 123766917: cathepsin L-like peptidase [K01365; EC 3.4.22.15]
- 123766918: procathepsin L isoform X1 [K01365; EC 3.4.22.15]
- 123767843: procathepsin L-like [K01365; EC 3.4.22.15]
- 123767844: digestive cysteine proteinase 1 [K01365; EC 3.4.22.15]
- 123768104: LOW QUALITY PROTEIN: cathepsin L-like peptidase [K01365; EC 3.4.22.15]
- 123769498: digestive cysteine proteinase 1-like [K01365; EC 3.4.22.15]
- 123769501: digestive cysteine proteinase 1 [K01365; EC 3.4.22.15]
- 123769502: digestive cysteine proteinase 1-like [K01365; EC 3.4.22.15]
- 123769503: digestive cysteine proteinase 1 [K01365; EC 3.4.22.15]
- 123774087: procathepsin L-like [K01365; EC 3.4.22.15]
- 123774088: procathepsin L-like [K01365; EC 3.4.22.15]
- 123774090: procathepsin L-like [K01365; EC 3.4.22.15]
- 123774091: procathepsin L-like [K01365; EC 3.4.22.15]
- 123774093: procathepsin L-like [K01365; EC 3.4.22.15]
- 123774095: procathepsin L-like [K01365; EC 3.4.22.15]
- 123774096: procathepsin L-like [K01365; EC 3.4.22.15]
- 123774097: procathepsin L-like [K01365; EC 3.4.22.15]
- 123774098: procathepsin L-like [K01365; EC 3.4.22.15]
- 138352280: procathepsin L-like [K01365; EC 3.4.22.15]
- 138352281: procathepsin L-like [K01365; EC 3.4.22.15]
- 138352282: procathepsin L-like [K01365; EC 3.4.22.15]
- 138352283: procathepsin L-like [K01365; EC 3.4.22.15]
- 138352284: procathepsin L-like [K01365; EC 3.4.22.15]
- 138352313: cathepsin L-like peptidase [K01365; EC 3.4.22.15]
- 138352336: procathepsin L-like [K01365; EC 3.4.22.15]
- 138354008: procathepsin L-like [K01365; EC 3.4.22.15]
- 138356590: procathepsin L-like [K01365; EC 3.4.22.15]
- 138356591: procathepsin L-like [K01365; EC 3.4.22.15]
- 138356592: procathepsin L-like [K01365; EC 3.4.22.15]
- 138356593: procathepsin L-like [K01365; EC 3.4.22.15]
- 138356597: procathepsin L-like [K01365; EC 3.4.22.15]
- 138356599: procathepsin L-like [K01365; EC 3.4.22.15]
- 138356600: procathepsin L-like [K01365; EC 3.4.22.15]
- 138356603: procathepsin L-like [K01365; EC 3.4.22.15]
- 138356667: cathepsin L-like peptidase [K01365; EC 3.4.22.15]
- 138358616: procathepsin L-like [K01365; EC 3.4.22.15]
- 138358799: procathepsin L-like [K01365; EC 3.4.22.15]
- 123760880: lysosomal aspartic protease [K01379; EC 3.4.23.5]
- 123760881: lysosomal aspartic protease [K01379; EC 3.4.23.5]
- 123766550: lysosomal aspartic protease [K01379; EC 3.4.23.5]
- shi (123756493): dynamin isoform X2 [K01528; EC 3.6.5.5]
- VhaSFD (123770267): V-type H+-transporting ATPase subunit H [K02144]
- 123771441: V-type H+-transporting ATPase subunit A [K02145; EC 7.1.2.2]
- Vha55 (123765747): V-type H+-transporting ATPase subunit B [K02147]
- Vha44 (123771463): V-type H+-transporting ATPase subunit C [K02148]
- 123772434: V-type H+-transporting ATPase subunit D [K02149]
- Vha13 (123757965): V-type H+-transporting ATPase subunit G [K02152]
- 123765060: V-type proton ATPase 16 kDa proteolipid subunit c [K02155]
- Pi3K21B (123745389): phosphatidylinositol 3-kinase regulatory subunit alpha isoform X1 [K02649]
- 123774451: V-type H+-transporting ATPase 21kDa proteolipid subunit [K03661]
- 123755829: ras-related protein Rac1 [K04392]
- 123758389: ras-like GTP-binding protein RhoL isoform X3 [K04392]
- 123761289: ras-related protein Rac2 isoform X2 [K04392]
- 123772693: ras-related C3 botulinum toxin substrate 1 [K04392]
- DCTN1-p150 (123758689): dynactin subunit 1 isoform X1 [K04648]
- Tsp (123775029): cartilage oligomeric matrix protein isoform X1 [K04659]
- 123745344: actin, clone 403 [K05692]
- 123766820: actin-42A-like [K05692]
- 123766826: actin, muscle [K05692]
- 123766829: actin-3, muscle-specific-like [K05692]
- 123766830: actin-3, muscle-specific-like [K05692]
- 123766834: actin-3, muscle-specific [K05692]
- 123766835: actin-3, muscle-specific-like [K05692]
- 123766838: actin, muscle-like [K05692]
- 123766839: actin, muscle-like [K05692]
- mys (123769956): integrin beta-PS [K05719]
- 123746350: integrin alpha-5 isoform X1 [K06487]
- 123768368: integrin alpha-8 isoform X1 [K06487]
- 123768370: integrin alpha-V [K06487]
- 138357758: integrin alpha-IIb-like [K06487]
- 123752749: CD63 antigen isoform X1 [K06497]
- 123752750: tetraspanin-3 [K06497]
- 123755932: CD63 antigen [K06497]
- 123774317: 23 kDa integral membrane protein [K06497]
- 123757606: lysosome-associated membrane glycoprotein 1 [K06528]
- 123765512: uncharacterized protein [K06528]
- 123749292: macrophage mannose receptor 1-like [K06560]
- 123763237: macrophage mannose receptor 1 [K06560]
- 123764334: LOW QUALITY PROTEIN: macrophage mannose receptor 1 [K06560]
- 123757245: tubulin alpha-1 chain [K07374]
- 123764264: tubulin alpha-1A chain [K07374]
- 123771625: tubulin alpha-3 chain-like [K07374]
- 123752476: tubulin beta-4B chain isoform X1 [K07375]
- 123768643: tubulin beta-1 chain [K07375]
- 123769961: tubulin beta-4A chain isoform X1 [K07375]
- 123773744: tubulin beta-1 chain isoform X1 [K07375]
- 123775165: LOW QUALITY PROTEIN: tubulin beta-2 chain [K07375]
- 123746320: ras-related protein Rab-27A isoform X1 [K07885]
- Rab5 (123768934): ras-related protein Rab-5C [K07888]
- Rab7 (123763547): ras-related protein Rab-7a [K07897; EC 3.6.5.2]
- Cnx99A (123757980): calnexin isoform X1 [K08054]
- Calr (123757845): calreticulin [K08057]
- Vps15 (123759592): phosphoinositide 3-kinase regulatory subunit 4 [K08333; EC 2.7.11.1]
- Atg6 (123762685): beclin-1-like protein [K08334]
- Atg12 (123772406): autophagy protein 12-like [K08336]
- Atg7 (123758417): ubiquitin-like modifier-activating enzyme ATG7 isoform X2 [K08337]
- 123761310: autophagy protein 5 [K08339]
- 138356380: autophagy protein 5-like [K08339]
- Atg8a (123764006): gamma-aminobutyric acid receptor-associated protein [K08341]
- 123768537: gamma-aminobutyric acid receptor-associated protein-like [K08341]
- Atg4a (123745145): cysteine protease ATG4B isoform X2 [K08342; EC 3.4.22.-]
- Atg4b (123771506): cysteine protease ATG4D [K08342; EC 3.4.22.-]
- Atg3 (123771308): ubiquitin-like-conjugating enzyme ATG3 [K08343]
- Syx18 (123761323): syntaxin-18 isoform X1 [K08492]
- 123746271: vesicle-associated membrane protein 7 [K08515]
- 138354108: vesicle-associated membrane protein 7-like [K08515]
- 123760387: vesicle-trafficking protein SEC22b isoform X1 [K08517]
- Sec61beta (123767701): protein transport protein Sec61 subunit beta [K09481]
- 123767365: collectin-12 isoform X1 [K10062]
- 123773804: uncharacterized protein [K10066]
- 123760890: cation-dependent mannose-6-phosphate receptor [K10089]
- 123748429: ficolin-2-like [K10104]
- 123748950: ficolin-2-like [K10104]
- 123769101: ficolin-1-like [K10104]
- 123746715: dynein cytoplasmic 1 heavy chain [K10413]
- btv (123772099): dynein cytoplasmic 2 heavy chain [K10414]
- Dlic (123761066): cytoplasmic dynein 1 light intermediate chain 2 isoform X2 [K10416]
- 123751403: dynein cytoplasmic 2 light intermediate chain [K10417]
- 123745273: dynein light chain LC8-type [K10418]
- robl (123763971): dynein light chain roadblock-type 2 [K10419]
- Dlc90F (123762628): dynein light chain Tctex-type 1/3 [K10420]
- 123757624: dynactin 2 [K10424]
- DCTN4-p62 (123762965): dynactin 4 [K10426]
- DCTN5-p25 (123761645): dynactin 5 [K10427]
- DCTN6-p27 (123762905): dynactin 6 [K10428]
- 123758270: microtubule-associated proteins 1A/1B light chain 3A isoform X1 [K10435]
- 123767690: microtubule-associated proteins 1A/1B light chain 3A [K10435]
- Sec61alpha (123762655): protein transport protein Sec61 subunit alpha [K10956]
- 123745613: aminopeptidase N isoform X1 [K11140; EC 3.4.11.2]
- 123751582: aminopeptidase N [K11140; EC 3.4.11.2]
- 123751612: aminopeptidase N [K11140; EC 3.4.11.2]
- 123751624: aminopeptidase N isoform X1 [K11140; EC 3.4.11.2]
- 123751753: aminopeptidase N isoform X1 [K11140; EC 3.4.11.2]
- 123751771: aminopeptidase N [K11140; EC 3.4.11.2]
- 123765533: aminopeptidase N [K11140; EC 3.4.11.2]
- 123773691: aminopeptidase N [K11140; EC 3.4.11.2]
- 123773692: aminopeptidase N [K11140; EC 3.4.11.2]
- 138369613: aminopeptidase N-like [K11140; EC 3.4.11.2]
- Hrs (123756473): hepatocyte growth factor-regulated tyrosine kinase substrate isoform X1 [K12182]
- 123773882: LOW QUALITY PROTEIN: early endosome antigen 1 [K12478]
- 123772485: vesicle-associated membrane protein 2 isoform X1 [K13504]
- 123755244: syntaxin-7 isoform X3 [K13813]
- 123766245: coronin-1A isoform X4 [K13882]
- 138353479: lysozyme c-1-like [K13915; EC 3.2.1.17]
- Arp1 (123773717): centractin [K16575]
- Arp10 (123756112): actin-related protein 10 [K16576]
- 123774548: autophagy-related protein 16 isoform X1 [K17890]
- 138351913: autophagy-related protein 16-like isoform X1 [K17890]
- Rubicon (123765256): run domain Beclin-1-interacting and cysteine-rich domain-containing protein [K19330]
- Rabex-5 (123764512): rab5 GDP/GTP exchange factor [K20131]
- 123774823: oxysterol-binding protein-related protein 1 [K20174]
- 123774824: oxysterol-binding protein-related protein 1 isoform X2 [K20174]
- 123765774: vacuolar protein sorting-associated protein 11 homolog isoform X1 [K20179]
- 138372023: vacuolar protein sorting-associated protein 11 homolog isoform X1 [K20179]
- Vps16A (123760084): vacuolar protein sorting-associated protein 16 homolog isoform X1 [K20180]
- 123756685: vacuolar protein sorting-associated protein 18 homolog [K20181]
- car (123763208): vacuolar protein sorting-associated protein 33A [K20182]
- 123768187: vam6/Vps39-like protein [K20183]
- lt (123757275): vacuolar protein sorting-associated protein 41 homolog isoform X1 [K20184]
- Mon1 (123758719): vacuolar fusion protein MON1 homolog isoform X1 [K20195]
- Uvrag (123745777): UV radiation resistance-associated protein isoform X1 [K21249]
- 123770292: voltage-gated hydrogen channel 1 [K22644]
- Gapvd1 (123756746): GTPase-activating protein and VPS9 domain-containing protein 1 isoform X1 [K27566]

Name of this pathway: Phagosome - Procambarus clarkii (red swamp crayfish)
KEGG pathway pcla04145
Class: Cellular Processes > Transport and catabolism
